Organism: Lepidopterella palustris CBS 459.81. Proteins placed by automatic annotation (unreviewed entries).

Member: molybdopterin synthase (EC 2.8.1.12). Genes: cnxH (K432DRAFT_420567, A0A8E2DYH6)
  2 [molybdopterin-synthase sulfur-carrier protein]-C-terminal-Gly-aminoethanethioate + cyclic pyranopterin phosphate + H2O = molybdopterin + 2 [molybdopterin-synthase sulfur-carrier protein]-C-terminal Gly-Gly + 2 H(+) [RHEA:26333]
Member: molybdopterin-synthase adenylyltransferase (EC 2.7.7.80); molybdopterin synthase sulfurtransferase (EC 2.8.1.11). Genes: uba4 (K432DRAFT_419041, A0A8E2E3K9)
  [molybdopterin-synthase sulfur-carrier protein]-C-terminal Gly-Gly + ATP + H(+) = [molybdopterin-synthase sulfur-carrier protein]-C-terminal Gly-Gly-AMP + diphosphate [RHEA:43616]
  [molybdopterin-synthase sulfur-carrier protein]-C-terminal Gly-Gly-AMP + S-sulfanyl-L-cysteinyl-[cysteine desulfurase] + AH2 = [molybdopterin-synthase sulfur-carrier protein]-C-terminal-Gly-aminoethanethioate + L-cysteinyl-[cysteine desulfurase] + A + AMP + 2 H(+) [RHEA:48612]
Member: GTP 3',8-cyclase (EC 4.1.99.22). Genes: K432DRAFT_299267 (A0A8E2JER4)
  GTP + AH2 + S-adenosyl-L-methionine = (8S)-3',8-cyclo-7,8-dihydroguanosine 5'-triphosphate + 5'-deoxyadenosine + L-methionine + A + H(+) [RHEA:49576]
Member: cyclic pyranopterin monophosphate synthase (EC 4.6.1.17). Genes: K432DRAFT_273463 (A0A8E2JEN7)
  (8S)-3',8-cyclo-7,8-dihydroguanosine 5'-triphosphate = cyclic pyranopterin phosphate + diphosphate [RHEA:49580]
Other members. Genes: cnxG (K432DRAFT_183032, A0A8E2EG24), K432DRAFT_436363 (A0A8E2JCN4)

Pathway: molybdopterin biosynthesis (cofactor biosynthesis) in Lepidopterella palustris CBS 459.81.
